Coenzyme F0 biosynthesis in Nocardia fluminea

Class: Cofactor biosynthesis. Proteins placed by automatic annotation (unreviewed entries).

Member: 5-amino-6-(D-ribitylamino)uracil--L-tyrosine 4-hydroxyphenyl transferase (EC 2.5.1.147); 7,8-didemethyl-8-hydroxy-5-deazariboflavin synthase (EC 4.3.1.32). Genes: ATK86_4281 (A0A2N3VE53)
  5-amino-6-(D-ribitylamino)uracil + L-tyrosine + S-adenosyl-L-methionine = 5-amino-5-(4-hydroxybenzyl)-6-(D-ribitylimino)-5,6-dihydrouracil + 2-iminoacetate + 5'-deoxyadenosine + L-methionine + H(+) [RHEA:55200]
  5-amino-5-(4-hydroxybenzyl)-6-(D-ribitylimino)-5,6-dihydrouracil + S-adenosyl-L-methionine = 7,8-didemethyl-8-hydroxy-5-deazariboflavin + 5'-deoxyadenosine + L-methionine + NH4(+) + H(+) [RHEA:55204]
